Organism: Coffea canephora
Source: MapMan bin assignment (PLAZA 5.0)

Dihydroflavonol 4-reductase (1):
Cc07_g09810

Anthocyanidin synthase (1):
Cc08_g13720

Anthocyanidin reductase (1):
Cc00_g13610

Leucoanthocyanidin reductase (1):
Cc11_g10630

MapMan bin: Secondary metabolism > phenolics > flavonoid biosynthesis > anthocyanidins
Identifier: 9.2.2.10
Parent bin: Secondary metabolism > phenolics > flavonoid biosynthesis
Child terms with annotated genes: Secondary metabolism > phenolics > flavonoid biosynthesis > anthocyanidins > dihydroflavonol 4-reductase (1); Secondary metabolism > phenolics > flavonoid biosynthesis > anthocyanidins > anthocyanidin synthase (1); Secondary metabolism > phenolics > flavonoid biosynthesis > anthocyanidins > anthocyanidin reductase (1); Secondary metabolism > phenolics > flavonoid biosynthesis > anthocyanidins > leucoanthocyanidin reductase (1)
